Organism: Hymenolepis diminuta. Proteins placed by automatic annotation (unreviewed entries).

Sub-pathway: NAD(+) from deamido-NAD(+) (L-Gln route)
Step 1 of 1: NAD(+) synthase (glutamine-hydrolyzing) (EC 6.3.5.1). Genes: WMSIL1_LOCUS10267 (A0A564YX36)
  deamido-NAD(+) + L-glutamine + ATP + H2O = L-glutamate + AMP + diphosphate + NAD(+) + H(+) [RHEA:24384]

Sub-pathway: nicotinamide D-ribonucleotide from 5-phospho-alpha-D-ribose 1-diphosphate and nicotinamide
Step 1 of 1: nicotinamide phosphoribosyltransferase (EC 2.4.2.12). Genes: WMSIL1_LOCUS6481 (A0A0R3S8U5)
  beta-nicotinamide D-ribonucleotide + diphosphate = 5-phospho-alpha-D-ribose 1-diphosphate + nicotinamide + H(+) [RHEA:16149]

Sub-pathway: quinolinate from L-kynurenine
Step 2 of 3: kynureninase (EC 3.7.1.3). Genes: WMSIL1_LOCUS10259 (A0A0R3SY19)
  L-kynurenine + H2O = anthranilate + L-alanine + H(+) [RHEA:16813]
  3-hydroxy-L-kynurenine + H2O = 3-hydroxyanthranilate + L-alanine + H(+) [RHEA:25143]

Not placed at a step:
Other members. Genes: WMSIL1_LOCUS7103 (A0A564YLP1)

Pathway: NAD(+) biosynthesis (cofactor biosynthesis) in Hymenolepis diminuta.
